Organism: Columba livia. Proteins placed by automatic annotation (unreviewed entries).

Member: sphingomyelin phosphodiesterase (EC 3.1.4.12). Genes: SMPD3 (A306_00009356, A0A2I0M7U6)
  a sphingomyelin + H2O = phosphocholine + an N-acylsphing-4-enine + H(+) [RHEA:19253]
  an N-(acyl)-sphingosylphosphocholine + H2O = an N-acyl-sphingoid base + phosphocholine + H(+) [RHEA:45300]
  1-O-octadecyl-sn-glycero-3-phosphocholine + H2O = 1-O-octadecyl-sn-glycerol + phosphocholine + H(+) [RHEA:39923]
  a sphingosylphosphocholine + H2O = a sphingoid base + phosphocholine + H(+) [RHEA:45296]
  1-hexadecanoyl-sn-glycero-3-phosphocholine + H2O = 1-hexadecanoyl-sn-glycerol + phosphocholine + H(+) [RHEA:41119]
  N-(hexadecanoyl)-sphing-4-enine-1-phosphocholine + H2O = N-hexadecanoylsphing-4-enine + phosphocholine + H(+) [RHEA:45644]
  N-(tetracosanoyl)-sphing-4-enine-1-phosphocholine + H2O = N-tetracosanoyl-sphing-4-enine + phosphocholine + H(+) [RHEA:45324]
  N-(15Z-tetracosenoyl)sphing-4-enine-1-phosphocholine + H2O = N-(15Z-tetracosenoyl)-sphing-4-enine + phosphocholine + H(+) [RHEA:45320]
Member: ceramidase (EC 3.5.1.23). Genes: ACER1 (A306_00011550, R7VR38), ACER2 (A306_00013074, A0A2I0LRM2), ACER3 (A306_00010186, A0A2I0M2Q3)
  an N-acylsphing-4-enine + H2O = sphing-4-enine + a fatty acid [RHEA:20856]
  N-(9Z-octadecenoyl)-sphing-4-enine + H2O = sphing-4-enine + (9Z)-octadecenoate [RHEA:41299]
  an N-acylsphinganine + H2O = sphinganine + a fatty acid [RHEA:33551]
Member. Genes: A306_00013847 (A0A2I0LL59), CERS5 (A306_00013141, A0A2I0LP93), CERS3 (A306_00005605, A0A2I0MD43), CERS6 (A306_00003915, A0A2I0MIR9)
  sphinganine + octadecanoyl-CoA = N-(octadecanoyl)-sphinganine + CoA + H(+) [RHEA:36547]
Member. Genes: UGCG (A306_00009931, A0A2I0M5F9)
  UDP-alpha-D-xylose + an N-acylsphing-4-enine = a beta-D-xylosyl-(1<->1')-N-acylsphing-4-enine + UDP + H(+) [RHEA:70243]
  N-(9Z-octadecenoyl)-sphing-4-enine + UDP-alpha-D-xylose = beta-D-xylosyl-(1<->1')-N-(9Z-octadecenoyl)-sphing-4-enine + UDP + H(+) [RHEA:70247]
Other members. Genes: A306_00009442 (A0A2I0M1F6), A306_00009440 (A0A2I0M1M7)

Pathway: sphingolipid metabolism (lipid metabolism) in Columba livia.
